Calmodulin induced events

Organism: Rattus norvegicus
Source: Reactome R-RNO-111933

Inferred computationally, by protein orthology, from the curated human pathway; names of forms and residue numbers follow that pathway's proteins.

Parent pathway: CaM pathway
Contains the pathways:
- CaMK IV-mediated phosphorylation of CREB
- PKA-mediated phosphorylation of CREB
- Cam-PDE 1 activation

PMID: 15381755

Steps (the source gives no order):

1. GRK2 binds CALM1:4Ca2+
GRK2 [plasma membrane] + CALM1:4xCa2+ [cytosol] → GRK2:CALM1:4xCa2+ [plasma membrane]
Negative regulators: active PKC (alpha, gamma, delta) [cytosol]
Where:
  CALM1:4xCa2+ = complex of 4 Ca2+, CALM1 (Calm3)
  GRK2:CALM1:4xCa2+ = complex of GRK2, CALM1:4xCa2+
  active PKC (alpha, gamma, delta) = complex of Ca2+, Protein kinase C (alpha, gamma, delta)
  Protein kinase C (alpha, gamma, delta) = any of PRKCA, PRKCD, PRKCG
PMID: 9753452, 11042191, 8910504

2. PKC phosphorylates GRK2
GRK2 [plasma membrane] + ATP [cytosol] → p-S29-ADRBK1 (Grk2) [plasma membrane] + ADP [cytosol]
Enzyme or catalyst: active PKC (alpha, gamma, delta) [cytosol], protein serine/threonine kinase activity (EC 2.7.11.-)
Where:
  p-S29-ADRBK1 (Grk2): with O-phospho-L-serine at 29
PMID: 11042191

Genes (sub-pathways included) (26): Adcy1, Adcy2, Adcy3, Adcy4, Adcy5, Adcy6, Adcy7, Adcy8, Adcy9, Calm3, Camk4, Camkk1, Camkk2, Grk2, Pde1a, Pde1b, Pde1c, Prkaca, Prkacb, Prkar1a, Prkar1b, Prkar2a, Prkar2b, Prkca, Prkcd, Prkcg